EMBL GEMs Streptoalloteichus hindustanus DSM 44523: Murein Recycling
Organism: Streptoalloteichus hindustanus DSM 44523
21 reactions and 16 genes.
The model file names no subsystems; reactions are grouped by the subsystem or pathway that their identifiers have in BiGG, VMH, KEGG or MetaCyc, so a group may be only a fragment of its pathway.

reaction | equation | compartment | EC | gene rule | PMID
D-alanine-D-alanine dipeptidase | D-Alanyl-D-alanine + H2O => 2 D-Alanine | cytosol | 3.4.13.22 | WP_073487944.1 | -
Murein D,D-endopeptidase (murein4px4p) (periplasm) | H2O + Two disacharide linked murein units, tetrapeptide corsslinked tetrapeptide (A2pm->D-ala) (middle of chain) => Two linked disacharide tetrapeptide murein units (uncrosslinked, middle of chain) | periplasm | - | WP_083959541.1 | -
Murein lytic transglycosylase (murein4p4p) (periplasm) | Two linked disacharide tetrapeptide murein units (uncrosslinked, middle of chain) => 2 N-Acetyl-D-glucosamine(anhydrous)N-Acetylmuramyl-tetrapeptide | periplasm | - | - | -
N-Acetyl-D-glucosamine(anhydrous)N-Acetylmuramyl-tetrapeptide amidase (periplasm) | N-Acetyl-D-glucosamine(anhydrous)N-Acetylmuramyl-tetrapeptide + H2O => L-alanine-D-glutamate-meso-2,6-diaminoheptanedioate-D-alanine + N-Acetyl-D-glucosamine(anhydrous)N-Acetylmuramic acid | periplasm | - | - | -
Tetrapeptide (LalaDgluMdapDala) transport via ABC system (periplasm) | ATP [cytosol] + H2O [cytosol] + L-alanine-D-glutamate-meso-2,6-diaminoheptanedioate-D-alanine [periplasm] => L-alanine-D-glutamate-meso-2,6-diaminoheptanedioate-D-alanine [cytosol] + ADP [cytosol] + H+ [cytosol] + Phosphate [cytosol] | several | - | (WP_073479919.1 and WP_073485771.1 and WP_073487015.1 and WP_073487256.1 and WP_073487424.1) or (WP_073479919.1 and WP_073485771.1 and WP_073487253.1 and WP_073487256.1 and WP_073487424.1) | -
Tetrapeptide L,D-carboxypeptidase | L-alanine-D-glutamate-meso-2,6-diaminoheptanedioate-D-alanine + H2O => L-alanine-D-glutamate-meso-2,6-diaminoheptanedioate + D-Alanine | cytosol | - | WP_073485015.1 | -
UDP-N-acetylmuramate:L-alanyl-gamma-D-glutamyl-meso-diaminopimelate ligase | L-alanine-D-glutamate-meso-2,6-diaminoheptanedioate + ATP + UDP-N-acetylmuramate => ADP + H+ + Phosphate + UDP-N-acetylmuramoyl-L-alanyl-D-gamma-glutamyl-meso-2,6-diaminopimelate | cytosol | - | - | -
GlcNAc-anhMurNAc transport in via proton symport (periplasm) | N-Acetyl-D-glucosamine(anhydrous)N-Acetylmuramic acid [periplasm] + H+ [periplasm] => N-Acetyl-D-glucosamine(anhydrous)N-Acetylmuramic acid [cytosol] + H+ [cytosol] | several | - | - | -
N-Acetyl-D-glucosamine(anhydrous)N-Acetylmuramyl beta -1,4-N-acetylglucosaminidase | N-Acetyl-D-glucosamine(anhydrous)N-Acetylmuramic acid + H2O => N-Acetyl-D-glucosamine + 1,6-anhydrous-N-Acetylmuramate | cytosol | - | WP_083959313.1 | -
N-acetylglucosamine kinase | N-Acetyl-D-glucosamine + ATP => N-Acetyl-D-glucosamine 6-phosphate + ADP + H+ | cytosol | 2.7.1.59 | - | -
1,6-anhydrous-N-Acetylmuramate kinase | 1,6-anhydrous-N-Acetylmuramate + ATP + H2O => N-acetylmuramate 6-phosphate + ADP + H+ | cytosol | - | WP_073485525.1 | -
GlcNAc-anhMurNAc tetrapeptide transport in via proton symport (periplasm) | N-Acetyl-D-glucosamine(anhydrous)N-Acetylmuramyl-tetrapeptide [periplasm] + H+ [periplasm] => N-Acetyl-D-glucosamine(anhydrous)N-Acetylmuramyl-tetrapeptide [cytosol] + H+ [cytosol] | several | - | - | -
N-Acetyl-D-glucosamine(anhydrous)N-Acetylmuramyl-tetrapeptide L,D-carboxypeptidase | N-Acetyl-D-glucosamine(anhydrous)N-Acetylmuramyl-tetrapeptide + H2O => D-Alanine + N-Acetyl-D-glucosamine(anhydrous)N-Acetylmuramyl-tripeptide | cytosol | - | WP_073485015.1 | -
N-Acetyl-D-glucosamine(anhydrous)N-Acetylmuramyl-tripeptide beta -1,4-N-acetylglucosaminidase | N-Acetyl-D-glucosamine(anhydrous)N-Acetylmuramyl-tripeptide + H2O => N-Acetyl-D-glucosamine + 1,6-anhydrous-N-Acetylmuramyl-tripeptide | cytosol | - | WP_083959313.1 | -
Anhydrous-N-Acetylmuramyl-tripeptide amidase | 1,6-anhydrous-N-Acetylmuramyl-tripeptide + H2O => L-alanine-D-glutamate-meso-2,6-diaminoheptanedioate + 1,6-anhydrous-N-Acetylmuramate | cytosol | - | - | -
N-Acetyl-D-glucosamine(anhydrous)N-Acetylmuramyl-tetrapeptide beta -1,4-N-acetylglucosaminidase | N-Acetyl-D-glucosamine(anhydrous)N-Acetylmuramyl-tetrapeptide + H2O => N-Acetyl-D-glucosamine + 1,6-anhydrous-N-Acetylmuramyl-tetrapeptide | cytosol | - | WP_083959313.1 | -
Anhydrous-N-Acetylmuramyl-tetrapeptide L,D-carboxypeptidase | 1,6-anhydrous-N-Acetylmuramyl-tetrapeptide + H2O => D-Alanine + 1,6-anhydrous-N-Acetylmuramyl-tripeptide | cytosol | - | WP_073485015.1 | -
Murein D,D-endopeptidase (murein5px4p) (periplasm) | H2O + Two disacharide linked murein units, pentapeptide crosslinked tetrapeptide (A2pm->D-ala) (middle of chain) => Two linked disacharide pentapeptide and tetrapeptide murein units (uncrosslinked, middle of chain) | periplasm | - | WP_083959541.1 | -
Murein L,D-endopeptidase (murein5px3p) (periplasm) | H2O + Two disacharide linked murein units, pentapeptide corsslinked tripeptide (A2pm->A2pm) (middle of chain) => Two linked disacharide pentapeptide and tripeptide murein units (uncrosslinked, middle of chain) | periplasm | - | WP_073479410.1 or WP_073479819.1 or WP_073487220.1 or WP_073487222.1 or WP_083960297.1 | -
Murein lytic transglycosylase (murein4p3p) (periplasm) | Two linked disacharide tetrapeptide and tripeptide murein units (uncrosslinked, middle of chain) => N-Acetyl-D-glucosamine(anhydrous)N-Acetylmuramyl-tripeptide + N-Acetyl-D-glucosamine(anhydrous)N-Acetylmuramyl-tetrapeptide | periplasm | - | - | -
GlcNAc-anhMurNAc tripeptide transport in via proton symport (periplasm) | N-Acetyl-D-glucosamine(anhydrous)N-Acetylmuramyl-tripeptide [periplasm] + H+ [periplasm] => N-Acetyl-D-glucosamine(anhydrous)N-Acetylmuramyl-tripeptide [cytosol] + H+ [cytosol] | several | - | - | -